AGORA2 Eubacterium siraeum 70 3: Folate metabolism
Organism: Eubacterium siraeum 70 3
11 reactions and 9 genes.

1. Meso-diaminopimelate D-dehydrogenase, EC 1.4.1.16
   meso-2,6-Diaminoheptanedioate + H2O + NADP+ ⇌ H+ + L-2-Amino-6-oxopimelate + NADPH + Ammonium  (cytosol)
   Genes: 657319.3.1994.peg
   MetaNetX MNXR93769

2. dihydrofolate synthase, EC 6.3.2.12
   ATP + Dihydropteroate + L-glutamate → ADP + 7,8-Dihydrofolate + H+ + phosphate  (cytosol)
   Genes: 657319.3.535_11_19.peg
   MetaNetX MNXR32670

3. dihydrofolate reductase, EC 1.5.1.3
   7,8-Dihydrofolate + NADP+ ⇌ Folate + NADPH  (cytosol)
   Genes: 657319.3.peg.833
   MetaNetX MNXR2269

4. Dihydrofolate Reductase, EC 1.5.1.3
   7,8-Dihydrofolate + H+ + NADPH ⇌ NADP+ + 5,6,7,8-Tetrahydrofolate  (cytosol)
   Genes: 657319.3.833_12.peg
   Rhea 15012; KEGG R00939; MetaNetX MNXR97401

5. TetrahydrofolateL-glutamate gamma-ligase (ADP-forming), EC 6.3.2.17
   ATP + L-glutamate + 5,6,7,8-Tetrahydrofolate → ADP + H+ + phosphate + Tetrahydrofolyl-[Glu](2)  (cytosol)
   Genes: 657319.3.535_11_19.peg
   MetaNetX MNXR82872

6. Formate-Tetrahydrofolate Ligase, EC 6.3.2.17
   ATP + Formate + 5,6,7,8-Tetrahydrofolate → 10-Formyltetrahydrofolate + ADP + phosphate  (cytosol)
   Genes: 657319.3.peg.667
   MetaNetX MNXR2319

7. Folylpolyglutamate Synthetase (10Fthf), EC 6.3.2.17
   10-Formyltetrahydrofolate + ATP + 4 L-glutamate → 10-formyltetrahydrofolate-[Glu](5) + ADP + 3 H2O + H+ + phosphate  (cytosol)
   Genes: 657319.3.peg.535
   MetaNetX MNXR81305

8. Methenyltetrahydrofolate Cyclohydrolase, EC 3.5.4.9
   H2O + 5,10-Methenyltetrahydrofolate ⇌ 10-Formyltetrahydrofolate + H+  (cytosol)
   Genes: 657319.3.peg.1132 or 657319.3.peg.667
   Rhea 23703; KEGG R01655; MetaNetX MNXR101748

9. 5-Formethyltetrahydrofolate Cyclo-Ligase, EC 6.3.3.2
   5-formyltetrahydrofolate(2-) + ATP → ADP + 5,10-Methenyltetrahydrofolate + phosphate  (cytosol)
   Genes: 657319.3.peg.1922
   Rhea 10491; KEGG R02301; MetaNetX MNXR99668

10. Methylenetetrahydrofolate Dehydrogenase (NADP), EC 1.5.1.5
   5,10-Methylenetetrahydrofolate + NADP+ ⇌ 5,10-Methenyltetrahydrofolate + NADPH  (cytosol)
   Genes: 657319.3.peg.1132
   Rhea 22815; KEGG R01220; MetaNetX MNXR101749

11. methylenetetrahydrofolate reductase NADPH2, EC 1.5.1.20
   5-Methyltetrahydrofolate + NADP+ ⇌ 2 H+ + 5,10-Methylenetetrahydrofolate + NADPH  (cytosol)
   Genes: 657319.3.peg.2397
   MetaNetX MNXR3645

Genes: 657319.3.1994.peg, 657319.3.peg.833, 657319.3.833_12.peg, 657319.3.535_11_19.peg, 657319.3.peg.535, 657319.3.peg.1922, 657319.3.peg.667, 657319.3.peg.2397, 657319.3.peg.1132